Oxidative Phosphorylation in Martelella mediterranea DSM 17316 MACL11
Subsystem of EMBL GEMs Martelella mediterranea DSM 17316 MACL11, a genome-scale metabolic model of Martelella mediterranea DSM 17316 MACL11. It holds 30 reactions and 38 genes.
The model file names no subsystems; reactions are grouped by the subsystem or pathway that their identifiers have in BiGG, VMH, KEGG or MetaCyc, so a group may be only a fragment of its pathway.

1. Cytochrome oxidase bd (ubiquinol-8: 2 protons)
   2 H+ [cytosol] + 0.5 O2 [cytosol] + Ubiquinol-8 [cytosol] => H2O [cytosol] + Ubiquinone-8 [cytosol] + 2 H+ [extracellular space]
   Genes: WP_018065132.1 and WP_018065133.1

2. Cytochrome oxidase bd (ubiquinol-8: 2 protons) (periplasm)
   2 H+ [cytosol] + 0.5 O2 [cytosol] + Ubiquinol-8 [cytosol] => H2O [cytosol] + Ubiquinone-8 [cytosol] + 2 H+ [periplasm]
   Genes: WP_018065132.1 and WP_018065133.1

3. Cytochrome oxidase bo3 (ubiquinol-8: 2.5 protons)
   2.5 H+ [cytosol] + 0.5 O2 [cytosol] + Ubiquinol-8 [cytosol] => H2O [cytosol] + Ubiquinone-8 [cytosol] + 2.5 H+ [extracellular space]
   Genes: WP_018065716.1 and WP_018065717.1 and WP_018065718.1 and WP_018065719.1

4. Cytochrome oxidase bo3 (ubiquinol-8: 4 protons) (periplasm)
   4 H+ [cytosol] + 0.5 O2 [cytosol] + Ubiquinol-8 [cytosol] => H2O [cytosol] + Ubiquinone-8 [cytosol] + 4 H+ [periplasm]
   Genes: WP_018065716.1 and WP_018065717.1 and WP_018065718.1 and WP_018065719.1

5. Glycerol-3-phosphate dehydrogenase (ubiquinone-8)
   Glycerol 3-phosphate + Ubiquinone-8 => Dihydroxyacetone phosphate + Ubiquinol-8  (cytosol)
   Genes: WP_018065739.1 or WP_018066131.1

6. Glucose dehydrogenase (ubiquinone-8 as acceptor)
   Ubiquinone-8 [cytosol] + D-Glucose [extracellular space] + H2O [extracellular space] => Ubiquinol-8 [cytosol] + D-Gluconate [extracellular space] + H+ [extracellular space]
   Genes: WP_018064988.1

7. Glucose dehydrogenase (ubiquinone-8 as acceptor) (periplasm)
   Ubiquinone-8 [cytosol] + D-Glucose [periplasm] + H2O [periplasm] => Ubiquinol-8 [cytosol] + D-Gluconate [periplasm] + H+ [periplasm]
   Genes: WP_018064988.1 or WP_018066557.1

8. D-lactate dehydrogenase
   D-Lactate + Ubiquinone-8 => Pyruvate + Ubiquinol-8  (cytosol)
   Genes: WP_018067077.1

9. Pyruvate oxidase
   H2O + Pyruvate + Ubiquinone-8 => Acetate + CO2 + Ubiquinol-8  (cytosol)
   Genes: WP_018063568.1

10. L-Lactate dehydrogenase (ubiquinone), EC 1.1.2.3
   L-Lactate + Ubiquinone-8 => Pyruvate + Ubiquinol-8  (cytosol)
   Genes: WP_018067367.1 or WP_026173696.1

11. NADH dehydrogenase (ubiquinone-8 )
   H+ + NADH + Ubiquinone-8 => NAD+ + Ubiquinol-8  (cytosol)
   Genes: WP_018063338.1 or WP_018066868.1

12. NADPH Quinone Reductase (Ubiquinone-8)
   H+ + NADPH + Ubiquinone-8 => NADP+ + Ubiquinol-8  (cytosol)
   Genes: WP_018067682.1 or WP_026173844.1

13. NAD transhydrogenase, EC 1.6.1.3
   NAD+ + NADPH => NADH + NADP+  (cytosol)
   Genes: WP_018065953.1 or (WP_018062842.1 and WP_018062844.1)

14. Nitrate reductase (Ubiquinol-8)
   2 H+ [cytosol] + Nitrate [cytosol] + Ubiquinol-8 [cytosol] => H2O [cytosol] + Nitrite [cytosol] + Ubiquinone-8 [cytosol] + 2 H+ [extracellular space]
   Genes: WP_018064460.1 and WP_018064461.1 and WP_018064462.1 and WP_018064463.1

15. Nitrite Reductase (NADH), EC 1.7.1.4
   5 H+ + 3 NADH + Nitrite => 2 H2O + 3 NAD+ + Ammonium  (cytosol)
   Genes: WP_018064477.1 and WP_018064478.1

16. Nitrate reductase (Ubiquinol-8) (periplasm)
   2 H+ [cytosol] + Nitrate [cytosol] + Ubiquinol-8 [cytosol] => H2O [cytosol] + Nitrite [cytosol] + Ubiquinone-8 [cytosol] + 2 H+ [periplasm]
   Genes: WP_018064460.1 and WP_018064461.1 and WP_018064462.1 and WP_018064463.1

17. QRr
   H+ + NADPH + Ubiquinone => NADP+ + Ubiquinol  (cytosol)
   Genes: WP_018065459.1

18. NAD(P) transhydrogenase, EC 1.6.1.1
   NADH [cytosol] + NADP+ [cytosol] + 2 H+ [extracellular space] => 2 H+ [cytosol] + NAD+ [cytosol] + NADPH [cytosol]
   Genes: WP_018062842.1 and WP_018062844.1

19. NAD(P) transhydrogenase (periplasm), EC 1.6.1.1
   NADH [cytosol] + NADP+ [cytosol] + 2 H+ [periplasm] => 2 H+ [cytosol] + NAD+ [cytosol] + NADPH [cytosol]
   Genes: WP_018062842.1 and WP_018062844.1

20. Thioredoxin reductase (NADPH), EC 1.8.1.9
   H+ + NADPH + Oxidized thioredoxin => NADP+ + Reduced thioredoxin  (cytosol)
   Genes: WP_018063202.1 or WP_018064418.1 or WP_018066221.1 or WP_026173787.1 or (WP_018065654.1 and WP_026173787.1)

21. CYO1a
   2 H+ [cytosol] + 2 Ferricytochrome c [cytosol] + Ubiquinol [cytosol] => 2 H+ [extracellular space] + 2 Ferrocytochrome c C42H53FeN8O6S2 [cytosol] + Ubiquinone [cytosol]

22. CYO1b
   0.5 O2 + 2 Ferrocytochrome c C42H53FeN8O6S2 => H2O + 2 Ferricytochrome c  (cytosol)
   Genes: WP_018066521.1 and WP_018066522.1 and WP_018066525.1 and WP_018066526.1

23. Cytochrome oxidase bd (menaquinol-8: 2 protons) (periplasm)
   2 H+ [cytosol] + Menaquinol 8 [cytosol] + 0.5 O2 [cytosol] => H2O [cytosol] + Menaquinone 8 [cytosol] + 2 H+ [periplasm]
   Genes: WP_018065132.1 and WP_018065133.1

24. L-Lactate dehydrogenase (menaquinone), EC 1.1.2.3
   L-Lactate + Menaquinone 8 => Menaquinol 8 + Pyruvate  (cytosol)
   Genes: WP_018067367.1 or WP_026173696.1

25. Nitrate reductase (Menaquinol-8)
   2 H+ [cytosol] + Menaquinol 8 [cytosol] + Nitrate [cytosol] => H2O [cytosol] + Menaquinone 8 [cytosol] + Nitrite [cytosol] + 2 H+ [extracellular space]
   Genes: WP_018064460.1 and WP_018064461.1 and WP_018064462.1 and WP_018064463.1

26. NADH dehydrogenase (menaquinone-8 & 0 protons)
   H+ + Menaquinone 8 + NADH => Menaquinol 8 + NAD+  (cytosol)
   Genes: WP_018063338.1 or WP_018065571.1

27. Nitrate reductase (Menaquinol-8) (periplasm)
   2 H+ [cytosol] + Menaquinol 8 [cytosol] + Nitrate [cytosol] => H2O [cytosol] + Menaquinone 8 [cytosol] + Nitrite [cytosol] + 2 H+ [periplasm]
   Genes: WP_018064460.1 and WP_018064461.1 and WP_018064462.1 and WP_018064463.1

28. NADPH Quinone Reductase (Menaquinone-8)
   H+ + Menaquinone 8 + NADPH => Menaquinol 8 + NADP+  (cytosol)
   Genes: WP_018065571.1

29. Dimethyl sulfoxide reductase (Demethylmenaquinol 8)
   2-Demethylmenaquinol 8 [cytosol] + Dimethyl sulfoxide [extracellular space] => 2-Demethylmenaquinone 8 [cytosol] + Dimethyl sulfide [extracellular space] + H2O [extracellular space]

30. NADH dehydrogenase (demethylmenaquinone-8 & 0 protons)
   2-Demethylmenaquinone 8 + H+ + NADH => 2-Demethylmenaquinol 8 + NAD+  (cytosol)
   Genes: WP_018063338.1

Genes: WP_018066521.1, WP_018066522.1, WP_018066525.1, WP_018066526.1, WP_018065132.1, WP_018065133.1, WP_018065716.1, WP_018065717.1, WP_018065718.1, WP_018065719.1, WP_018065739.1, WP_018066131.1, WP_018064988.1, WP_018066557.1, WP_018067077.1, WP_018067367.1, WP_026173696.1, WP_018063338.1, WP_018065571.1, WP_018066868.1, WP_018067682.1, WP_026173844.1, WP_018065953.1, WP_018062842.1, WP_018062844.1, WP_018064460.1, WP_018064461.1, WP_018064462.1, WP_018064463.1, WP_018064477.1, WP_018064478.1, WP_018063568.1, WP_018065459.1, WP_018063202.1, WP_018064418.1, WP_018066221.1, WP_026173787.1, WP_018065654.1